Pathway: Glutathione metabolism - Brumicola nitratireducens
KEGG pathway gni00480
Organism: Brumicola nitratireducens (Prokaryotes > Bacteria > other Gammaproteobacteria > Brumicola)
Derived from the reference map by orthology, which does not show that the pathway is active here.
Class: Metabolism > Metabolism of other amino acids

Glutathione biosynthesis, glutamate => glutathione (module M00118, complete in this genome):
(1) L-Glutamate => gamma-L-Glutamyl-L-cysteine. ATP + L-Glutamate + L-Cysteine <=> ADP + Orthophosphate + gamma-L-Glutamyl-L-cysteine (R00894, EC 6.3.2.2). Catalysed by glutamate---cysteine ligase: gshA (GNIT_2278); glutamate---cysteine ligase / carboxylate-amine ligase: ybdK (GNIT_0956).
(2) gamma-L-Glutamyl-L-cysteine => Glutathione. ATP + gamma-L-Glutamyl-L-cysteine + Glycine <=> ADP + Orthophosphate + Glutathione (R00497, EC 6.3.2.3). Catalysed by glutathione synthase: GNIT_2737.

Further reactions:
  5-Oxoproline => L-Glutamate. ATP + 5-Oxoproline + 2 H2O <=> ADP + Orthophosphate + L-Glutamate (R00251, EC 3.5.2.9). Catalysed by 5-oxoprolinase (ATP-hydrolysing) subunit A: GNIT_1947.
  NADPH + Glutathione disulfide => NADP+ + Glutathione. 2 Glutathione + NADP+ <=> Glutathione disulfide + NADPH + H+ (R00115, EC 1.8.1.7). Catalysed by glutathione reductase (NADPH): GNIT_0599.
  Glutathione => Glutathione disulfide. Hydrogen peroxide + 2 Glutathione <=> Glutathione disulfide + 2 H2O (R00274, EC 1.11.1.9). Catalysed by glutathione peroxidase: GNIT_1913, GNIT_2001.
  Glutathione => Cys-Gly + L-Glutamate. Glutathione + H2O <=> Cys-Gly + L-Glutamate (R00494, EC 3.4.19.13). Catalysed by gamma-glutamyltranspeptidase / glutathione hydrolase: ggt (GNIT_0422), ggt (GNIT_1908), ggt (GNIT_2942).
  Cys-Gly => Glycine + L-Cysteine. Cys-Gly + H2O <=> L-Cysteine + Glycine (R00899, EC 3.4.11.1, 3.4.11.2, 3.4.11.23). Catalysed by leucyl aminopeptidase: GNIT_0774, GNIT_0845, GNIT_0929; aminopeptidase N: pepN (GNIT_1887); PepB aminopeptidase: pepB (GNIT_0525).
  Glutathione + L-Amino acid => (5-L-Glutamyl)-L-amino acid + Cys-Gly. Glutathione + L-Amino acid <=> Cys-Gly + (5-L-Glutamyl)-L-amino acid (R01262, EC 2.3.2.2). Catalysed by gamma-glutamyltranspeptidase / glutathione hydrolase: ggt.
  Spermidine + Glutathione => Glutathionylspermidine. ATP + Glutathione + Spermidine <=> ADP + Orthophosphate + Glutathionylspermidine (R01917, EC 6.3.1.8). Catalysed by glutathionylspermidine amidase/synthetase: gsp (GNIT_0241).
  Glutathionylspermidine => Spermidine + Glutathione. Glutathionylspermidine + H2O <=> Glutathione + Spermidine (R01918, EC 3.5.1.78). Catalysed by glutathionylspermidine amidase/synthetase: gsp.
  RX + Glutathione => R-S-Glutathione. RX + Glutathione <=> Halide + R-S-Glutathione (R03522, EC 2.5.1.18). Catalysed by glutathione S-transferase: GNIT_0171, GNIT_0248, gst (GNIT_0274), GNIT_0366, gst (GNIT_0507), gst (GNIT_3262).
  R-S-Glutathione => R-S-Cysteinylglycine + L-Glutamate. R-S-Glutathione + H2O <=> R-S-Cysteinylglycine + L-Glutamate (R03916, EC 2.3.2.2). Catalysed by gamma-glutamyltranspeptidase / glutathione hydrolase: ggt.
  R-S-Cysteinylglycine => S-Substituted L-cysteine + Glycine. R-S-Cysteinylglycine + H2O <=> S-Substituted L-cysteine + Glycine (R04951, EC 3.4.11.1, 3.4.11.2, 3.4.11.23). Catalysed by leucyl aminopeptidase: GNIT_0774, GNIT_0845, GNIT_0929; aminopeptidase N: pepN; PepB aminopeptidase: pepB.
  Glutathione <=> Cys-Gly + 5-Oxoproline (R11861, EC 4.3.2.7). Catalysed by glutathione-specific gamma-glutamylcyclotransferase: GNIT_0928.
  Glutathione => Glutathione disulfide. 2 Glutathione + ROOH <=> Glutathione disulfide + H2O + ROH (R12578, EC 1.11.1.27). Catalysed by glutathione-dependent peroxiredoxin: GNIT_2711; glutaredoxin/glutathione-dependent peroxiredoxin: GNIT_0221.
  NADP+ => NADPH. Isocitrate + NADP+ <=> 2-Oxoglutarate + CO2 + NADPH + H+ (R00267, EC 1.1.1.42). Catalysed by isocitrate dehydrogenase: icd (GNIT_2134).
  NADP+ => NADPH. 6-Phospho-D-gluconate + NADP+ <=> D-Ribulose 5-phosphate + CO2 + NADPH + H+ (R01528, EC 1.1.1.44). Catalysed by 6-phosphogluconate dehydrogenase: GNIT_2101.
  NADP+ => NADPH. beta-D-Glucose 6-phosphate + NADP+ <=> D-Glucono-1,5-lactone 6-phosphate + NADPH + H+ (R02736, EC 1.1.1.363, 1.1.1.49). Catalysed by glucose-6-phosphate 1-dehydrogenase: GNIT_2111.

Modules complete in this genome:
  Glutathione biosynthesis, glutamate => glutathione (M00118)
